Organism: Pseudomonas laurylsulfativorans. Proteins placed by automatic annotation (unreviewed entries).

Sub-pathway: glutathione from L-cysteine and L-glutamate
Step 1 of 2: glutamate--cysteine ligase (EC 6.3.2.2). Genes: gshA (B0D71_23035, A0A2S3VJ84)
  L-cysteine + L-glutamate + ATP = gamma-L-glutamyl-L-cysteine + ADP + phosphate + H(+) [RHEA:13285]
Step 2 of 2: glutathione synthase (EC 6.3.2.3). Genes: gshB (B0D71_22605, A0A2S3VJX3)
  gamma-L-glutamyl-L-cysteine + glycine + ATP = glutathione + ADP + phosphate + H(+) [RHEA:13557]

Pathway: glutathione biosynthesis (sulfur metabolism) in Pseudomonas laurylsulfativorans.
